Organism: Shimwellia blattae DSM 4481 = NBRC 105725. Proteins placed by automatic annotation (unreviewed entries).

Member: L-rhamnose mutarotase (EC 5.1.3.32). Genes: rhaU (EBL_c00770, I2B3V9)
  alpha-L-rhamnose = beta-L-rhamnose [RHEA:25584]

Pathway: L-rhamnose metabolism (carbohydrate metabolism) in Shimwellia blattae DSM 4481 = NBRC 105725.
